Organism: Jeotgalibaca dankookensis EX-07, genome GCF_002005405.1 (Bacilli); 1 of 12 orthologous groups of one pathway present.

- RibF1, FAD synthase (COG0196; EC 2.7.7.2): BW727_RS03415 (WP_062470523.1, 321 aa)
  FMN + ATP + H(+) = FAD + diphosphate
Not found in this genome: ribA (COG0807), gch3 (COG2429), ArfB (COG1402), RibD1 (COG0117), RibD2 (COG1985), RibB (COG0108), RibE (COG0054), RibC (COG0307), RibCA (COG1731), RifK (COG1339), RibL (COG0615)

Pathway or system: Riboflavin/FAD biosynthesis.
